Pentose and glucuronate interconversions in Staphylococcus carnosus (strain TM300)
Subsystem of Path2Models BMID000000142002, a genome-scale metabolic model of Staphylococcus carnosus (strain TM300). It holds 4 reactions and 8 genes.
The model assigns no subsystems; reactions are grouped by the KEGG pathway of their KEGG reaction, so a group may be only a fragment of its pathway. Arrows are two-way because the pipeline did not curate directions.

reaction | equation | compartment | EC | gene rule | PMID
MNXR4653_i: D-Ribulose-5-phosphate 3-epimerase | D-xylulose 5-phosphate(2-) ⇌ D-ribulose 5-phosphate(2-) | intracellular | 5.1.3.1 | Sca_0842 | -
MNXR35620_i: ATP:D-xylulose 5-phosphotransferase | H(+) + D-xylulose 5-phosphate(2-) + ADP ⇌ ATP + D-Xylulose | intracellular | 2.7.1.17 | Sca_2036 | -
MNXR37123_i: UTP:alpha-D-glucose-1-phosphate uridylyltransferase | H(+) + diphosphate(3-) + UDP-D-glucose(2-) ⇌ H(+) + UTP (3-) + alpha-D-glucose 1-phosphate(2-) | intracellular | 2.7.7.9 | Sca_2025 or Sca_2179 or Sca_2180 | -
MNXR5727_i: 2,5-dioxopentanoate:NADP+ 5-oxidoreductase | H2O + NADP(+) + 2,5-dioxopentanoate ⇌ 2 H(+) + 2-oxoglutarate + NADPH | intracellular | 1.2.1.-, 1.2.1.26, 1.2.1.3 | Sca_1490 or Sca_1625 or Sca_2103 | -